Tricarboxylic acid cycle in Flavobacterium beibuense F44-8

Class: Carbohydrate metabolism. Proteins placed by automatic annotation (unreviewed entries).

Sub-pathway: (S)-malate from fumarate
Step 1 of 1: fumarate hydratase (EC 4.2.1.2). Genes: fumC (Q763_10025, A0A0A2LNT7)
  (S)-malate = fumarate + H2O [RHEA:12460]

Sub-pathway: oxaloacetate from (S)-malate (quinone route)
Step 1 of 1: malate dehydrogenase (quinone) (EC 1.1.5.4). Genes: mqo (Q763_07070, A0A0A2LPZ6)
  (S)-malate + a quinone = a quinol + oxaloacetate [RHEA:46012]

Sub-pathway: isocitrate from oxaloacetate
Step 1 of 2: citrate synthase (unknown stereospecificity) (EC 2.3.3.16); citrate (Si)-synthase (EC 2.3.3.1). Genes: gltA (Q763_00530, A0A0A2M7L0)
  oxaloacetate + acetyl-CoA + H2O = citrate + CoA + H(+) [RHEA:16845]
Step 2 of 2: aconitate hydratase (EC 4.2.1.3). Genes: Q763_06320 (A0A0A2LPJ0)
  citrate = D-threo-isocitrate [RHEA:10336]

Sub-pathway: succinate from succinyl-CoA (ligase route)
Step 1 of 1: succinate--CoA ligase (ADP-forming) (EC 6.2.1.5); succinate--CoA ligase (GDP-forming) (EC 6.2.1.4). Genes: sucC (Q763_05560, A0A0A2LTA1), sucD (Q763_03485, A0A0A2M5Q8)
  succinate + ATP + CoA = succinyl-CoA + ADP + phosphate [RHEA:17661]
  GTP + succinate + CoA = succinyl-CoA + GDP + phosphate [RHEA:22120]
